Organism: Phyllostachys edulis
Source: MapMan bin assignment (PLAZA 5.0)

Component MED12 (2):
PH02Gene17302, PH02Gene29560

Component MED13 (3):
PH02Gene01401 PH02Gene19458 PH02Gene31103

Component CDK8 (1):
PH02Gene45275

Component CycC (2):
PH02Gene12666 PH02Gene30773

MapMan bin: RNA biosynthesis > RNA polymerase II-dependent transcription > transcription co-activation > MEDIATOR complex > regulatory kinase module
Identifier: 15.3.4.4.4
Parent bin: RNA biosynthesis > RNA polymerase II-dependent transcription > transcription co-activation > MEDIATOR complex
Child terms with annotated genes: RNA biosynthesis > RNA polymerase II-dependent transcription > transcription co-activation > MEDIATOR complex > regulatory kinase module > component MED12 (2); RNA biosynthesis > RNA polymerase II-dependent transcription > transcription co-activation > MEDIATOR complex > regulatory kinase module > component MED13 (3); RNA biosynthesis > RNA polymerase II-dependent transcription > transcription co-activation > MEDIATOR complex > regulatory kinase module > component CDK8 (1); RNA biosynthesis > RNA polymerase II-dependent transcription > transcription co-activation > MEDIATOR complex > regulatory kinase module > component CycC (2)
